Pentose phosphate pathway in Actibacterium lipolyticum

Class: Carbohydrate degradation. Proteins placed by automatic annotation (unreviewed entries).

Sub-pathway: D-ribose 5-phosphate from D-ribulose 5-phosphate (non-oxidative stage)
Step 1 of 1: ribose-5-phosphate isomerase (EC 5.3.1.6). Genes: rpiA (COL8621_02294, A0A238KL29)
  aldehydo-D-ribose 5-phosphate = D-ribulose 5-phosphate [RHEA:14657]

Sub-pathway: D-glyceraldehyde 3-phosphate and beta-D-fructose 6-phosphate from D-ribose 5-phosphate and D-xylulose 5-phosphate (non-oxidative stage)
Step 2 of 3: transaldolase (EC 2.2.1.2). Genes: tal_1 (COL8621_02475, A0A238KQ24), tal_2 (COL8621_03631, A0A238L8F4)
  D-sedoheptulose 7-phosphate + D-glyceraldehyde 3-phosphate = D-erythrose 4-phosphate + beta-D-fructose 6-phosphate [RHEA:17053]

Sub-pathway: D-ribulose 5-phosphate from D-glucose 6-phosphate (oxidative stage)
Step 1 of 3: glucose-6-phosphate dehydrogenase (NADP(+)) (EC 1.1.1.49); glucose-6-phosphate dehydrogenase [NAD(P)(+)] (EC 1.1.1.363). Genes: zwf (COL8621_01795, A0A238KGF9)
  D-glucose 6-phosphate + NADP(+) = 6-phospho-D-glucono-1,5-lactone + NADPH + H(+) [RHEA:15841]
Step 2 of 3: 6-phosphogluconolactonase (EC 3.1.1.31). Genes: pgl_1 (COL8621_01794, A0A238KFP3)
  6-phospho-D-glucono-1,5-lactone + H2O = 6-phospho-D-gluconate + H(+) [RHEA:12556]
